Na+-translocating Fd:NADH oxidoreductase in Buttiauxella 3AFRM03

Genome GCF_003675305.1 (Gammaproteobacteria); 6 of 6 orthologous groups present.

- RnfA, Na+-translocating ferredoxin:NAD+ oxidoreductase RNF, RnfA subunit (COG4657; EC 7.2.1.2): D8682_RS03920 (WP_034455395.1, 193 aa)
- RnfB, Na+-translocating ferredoxin:NAD+ oxidoreductase RNF, RnfB subunit (COG2878; EC 7.2.1.2): D8682_RS03925 (WP_064546295.1, 192 aa)
- RnfC, Na+-translocating ferredoxin:NAD+ oxidoreductase  RNF, RnfC subunit (COG4656; EC 7.2.1.2): D8682_RS03930 (WP_121813576.1, 695 aa)
- RnfD, Na+-translocating ferredoxin:NAD+ oxidoreductase  RNF, RnfD subunit (COG4658; EC 7.2.1.2): D8682_RS03935 (WP_064546291.1, 349 aa)
- RnfE, Na+-translocating ferredoxin:NAD+ oxidoreductase  RNF, RnfE subunit (COG4660; EC 7.2.1.2): D8682_RS03945 (WP_064546287.1, 228 aa)
- RnfG, Na+-translocating ferredoxin:NAD+ oxidoreductase RNF, RnfG subunit (COG4659; EC 7.2.1.2): D8682_RS03940 (WP_064546289.1, 208 aa)
